Cellular respiration > tricarboxylic acid cycle > succinate dehydrogenase complex > components > component SDH8
Eragrostis curvula, MapMan bin assignment (PLAZA 5.0)

Identifier: 2.3.6.1.8
Parent bin: Cellular respiration > tricarboxylic acid cycle > succinate dehydrogenase complex > components

Genes assigned to this bin (1):
- EJB05_56623
